Organism: Pluralibacter gergoviae. Proteins placed by automatic annotation (unreviewed entries).

Sub-pathway: glutathione from L-cysteine and L-glutamate
Step 1 of 2: glutamate--cysteine ligase (EC 6.3.2.2). Genes: gshA (ABW06_05380, A0A0J5QRR6)
  L-cysteine + L-glutamate + ATP = gamma-L-glutamyl-L-cysteine + ADP + phosphate + H(+) [RHEA:13285]
Step 2 of 2: glutathione synthase (EC 6.3.2.3). Genes: gshB (ABW06_16975, A0A089PJC4)
  gamma-L-glutamyl-L-cysteine + glycine + ATP = glutathione + ADP + phosphate + H(+) [RHEA:13557]

Pathway: glutathione biosynthesis (sulfur metabolism) in Pluralibacter gergoviae.
